Protein biosynthesis > mRNA quality control > NMD Nonsense-Mediated Decay > co-effector protein (UPF2)
Fragaria vesca, MapMan bin assignment (PLAZA 5.0)

Identifier: 17.3.2.4
Parent bin: Protein biosynthesis > mRNA quality control > NMD Nonsense-Mediated Decay

Genes assigned to this bin (1):
- FvH4_4g12630
